One subsystem of EMBL GEMs Acinetobacter rudis DSM 24031, a genome-scale metabolic model of Acinetobacter rudis DSM 24031: 5 reactions and 4 genes.
The model file names no subsystems; reactions are grouped by the subsystem or pathway that their identifiers have in BiGG, VMH, KEGG or MetaCyc, so a group may be only a fragment of its pathway.

reaction | equation | compartment | EC | gene rule | PMID
Palmitoyl CoA desaturase  n C160CoA   n C161CoA | H+ + NADPH + O2 + Palmitoyl-CoA (n-C16:0CoA) → 2 H2O + Hexadecenoyl-CoA (n-C16:1CoA) + NADP+ | cytosol | 1.14.19.1 | WP_016655116.1 or WP_016655551.1 | -
Stearoyl CoA desaturase  n C180CoA   n C181CoA | H+ + NADPH + O2 + Stearoyl-CoA (n-C18:0CoA) → 2 H2O + NADP+ + Octadecenoyl-CoA (n-C18:1CoA) | cytosol | 1.14.19.1 | WP_016655116.1 | -
FAO10 | ATP + 9 CoA + 7 FAD + 8 H2O + 8 NAD+ + Octadecenoate (n-C18:1) → 9 Acetyl-CoA + AMP + 7 FADH2 + 8 H+ + 8 NADH + Diphosphate | cytosol | - | - | -
Malonyl-CoA Decarboxylase cytoplasmic | H+ + Malonyl-CoA → Acetyl-CoA + CO2 | cytosol | 4.1.1.9 | WP_016655682.1 | -
PLCD | H2O + Phosphatidyl 1D myo inositol → 1,2-Diacyl-sn-glycerol (dihexadecanoyl, n-C16:0) + H+ + 1D-myo-Inositol 1-phosphate | cytosol | - | WP_016658020.1 | -

Subsystem: Fatty Acid Metabolism